Fatty acid biosynthesis in Angiostrongylus costaricensis

Class: Lipid metabolism. Proteins placed by automatic annotation (unreviewed entries).

Member: 3-hydroxyacyl-[acyl-carrier-protein] dehydratase (EC 4.2.1.59); 3-oxoacyl-[acyl-carrier-protein] reductase (EC 1.1.1.100); beta-ketoacyl-[acyl-carrier-protein] synthase I (EC 2.3.1.41); enoyl-[acyl-carrier-protein] reductase (NADPH, Re-specific) (EC 1.3.1.39); enoyl-[acyl-carrier-protein] reductase (EC 1.3.1.104); oleoyl-[acyl-carrier-protein] hydrolase (EC 3.1.2.14); [acyl-carrier-protein] S-acetyltransferase (EC 2.3.1.38). Genes: ACOC_LOCUS9384 (A0A0R3PU50)
  a (3R)-hydroxyacyl-[ACP] = a (2E)-enoyl-[ACP] + H2O [RHEA:13097]
  (3R)-hydroxydecanoyl-[ACP] = (2E)-decenoyl-[ACP] + H2O [RHEA:41860]
  a (3R)-hydroxyacyl-[ACP] + NADP(+) = a 3-oxoacyl-[ACP] + NADPH + H(+) [RHEA:17397]
  a fatty acyl-[ACP] + malonyl-[ACP] + H(+) = a 3-oxoacyl-[ACP] + holo-[ACP] + CO2 [RHEA:22836]
  tetradecanoyl-[ACP] + malonyl-[ACP] + H(+) = 3-oxohexadecanoyl-[ACP] + holo-[ACP] + CO2 [RHEA:41900]
  dodecanoyl-[ACP] + malonyl-[ACP] + H(+) = 3-oxotetradecanoyl-[ACP] + holo-[ACP] + CO2 [RHEA:41884]
  octanoyl-[ACP] + malonyl-[ACP] + H(+) = 3-oxodecanoyl-[ACP] + holo-[ACP] + CO2 [RHEA:41852]
  hexanoyl-[ACP] + malonyl-[ACP] + H(+) = 3-oxooctanoyl-[ACP] + holo-[ACP] + CO2 [RHEA:41836]
  decanoyl-[ACP] + malonyl-[ACP] + H(+) = 3-oxododecanoyl-[ACP] + holo-[ACP] + CO2 [RHEA:41868]
  butanoyl-[ACP] + malonyl-[ACP] + H(+) = 3-oxohexanoyl-[ACP] + holo-[ACP] + CO2 [RHEA:41820]
  a 2,3-saturated acyl-[ACP] + NADP(+) = a (2E)-enoyl-[ACP] + NADPH + H(+) [RHEA:22564]
  (3R)-hydroxyhexadecanoyl-[ACP] = (2E)-hexadecenoyl-[ACP] + H2O [RHEA:41908]
  3-oxooctanoyl-[ACP] + NADPH + H(+) = (3R)-hydroxyoctanoyl-[ACP] + NADP(+) [RHEA:41840]
  (3R)-hydroxyhexanoyl-[ACP] = (2E)-hexenoyl-[ACP] + H2O [RHEA:41828]
  3-oxodecanoyl-[ACP] + NADPH + H(+) = (3R)-hydroxydecanoyl-[ACP] + NADP(+) [RHEA:41856]
  (3R)-hydroxybutanoyl-[ACP] = (2E)-butenoyl-[ACP] + H2O [RHEA:41808]
  (3R)-hydroxytetradecanoyl-[ACP] = (2E)-tetradecenoyl-[ACP] + H2O [RHEA:41892]
  3-oxohexadecanoyl-[ACP] + NADPH + H(+) = (3R)-hydroxyhexadecanoyl-[ACP] + NADP(+) [RHEA:41904]
  (3R)-hydroxyoctanoyl-[ACP] = (2E)-octenoyl-[ACP] + H2O [RHEA:41844]
  3-oxohexanoyl-[ACP] + NADPH + H(+) = (3R)-hydroxyhexanoyl-[ACP] + NADP(+) [RHEA:41824]
  hexadecanoyl-[ACP] + malonyl-[ACP] + H(+) = 3-oxooctadecanoyl-[ACP] + holo-[ACP] + CO2 [RHEA:41916]
  (2E)-butenoyl-[ACP] + NADPH + H(+) = butanoyl-[ACP] + NADP(+) [RHEA:41812]
  3-oxobutanoyl-[ACP] + NADPH + H(+) = (3R)-hydroxybutanoyl-[ACP] + NADP(+) [RHEA:41804]
  (3R)-hydroxydodecanoyl-[ACP] = (2E)-dodecenoyl-[ACP] + H2O [RHEA:41876]
  (2E)-hexenoyl-[ACP] + NADPH + H(+) = hexanoyl-[ACP] + NADP(+) [RHEA:41832]
  (2E)-hexadecenoyl-[ACP] + NADPH + H(+) = hexadecanoyl-[ACP] + NADP(+) [RHEA:41912]
  3-oxododecanoyl-[ACP] + NADPH + H(+) = (3R)-hydroxydodecanoyl-[ACP] + NADP(+) [RHEA:41872]
  3-oxooctadecanoyl-[ACP] + NADPH + H(+) = (3R)-hydroxyoctadecanoyl-[ACP] + NADP(+) [RHEA:41920]
  tetradecanoyl-[ACP] + H2O = tetradecanoate + holo-[ACP] + H(+) [RHEA:30123]
  holo-[ACP] + acetyl-CoA = acetyl-[ACP] + CoA [RHEA:41788]
  (2E)-octenoyl-[ACP] + NADPH + H(+) = octanoyl-[ACP] + NADP(+) [RHEA:41848]
  (3R)-hydroxyoctadecanoyl-[ACP] = (2E)-octadecenoyl-[ACP] + H2O [RHEA:41924]
  (2E)-octadecenoyl-[ACP] + NADPH + H(+) = octadecanoyl-[ACP] + NADP(+) [RHEA:41928]
  hexadecanoyl-[ACP] + H2O = hexadecanoate + holo-[ACP] + H(+) [RHEA:41932]
  (2E)-decenoyl-[ACP] + NADPH + H(+) = decanoyl-[ACP] + NADP(+) [RHEA:41864]
  (2E)-dodecenoyl-[ACP] + NADPH + H(+) = dodecanoyl-[ACP] + NADP(+) [RHEA:41880]
  acetyl-[ACP] + malonyl-[ACP] + H(+) = 3-oxobutanoyl-[ACP] + holo-[ACP] + CO2 [RHEA:41800]
  3-oxotetradecanoyl-[ACP] + NADPH + H(+) = (3R)-hydroxytetradecanoyl-[ACP] + NADP(+) [RHEA:41888]
  (2E)-tetradecenoyl-[ACP] + NADPH + H(+) = tetradecanoyl-[ACP] + NADP(+) [RHEA:41896]
Member: very-long-chain 3-oxoacyl-CoA synthase (EC 2.3.1.199). Genes: ACOC_LOCUS3379 (A0A0R3PGH3), ACOC_LOCUS3592 (A0A0R3PGY1), ACOC_LOCUS5818 (A0A0R3PLY9), ACOC_LOCUS8085 (A0A0R3PRG1), ACOC_LOCUS11971 (A0A0R3PZH9), ACOC_LOCUS12752 (A0A0R3Q179), ACOC_LOCUS5054 (A0A158PGB9), ACOC_LOCUS7365 (A0A158PIB0)
  a very-long-chain acyl-CoA + malonyl-CoA + H(+) = a very-long-chain 3-oxoacyl-CoA + CO2 + CoA [RHEA:32727]
Member: very-long-chain (3R)-3-hydroxyacyl-CoA dehydratase (EC 4.2.1.134). Genes: ACOC_LOCUS8261 (A0A0R3PRU2)
  a very-long-chain (3R)-3-hydroxyacyl-CoA = a very-long-chain (2E)-enoyl-CoA + H2O [RHEA:45812]
Other members. Genes: ACOC_LOCUS2582 (A0A0R3PEQ9), ACOC_LOCUS5417 (A0A0R3PL39)
